Organism: Mus musculus (translated from human by orthology)

Regulation collected from pathway and interaction resources:
Tgfbr1 (TGF-beta receptor type-1) acts on [this gene product] [HPRD, PhosphoPoint; PMID 15761153]
E2f4 (Transcription factor E2F4) regulates transcription of [this gene product] [HTRIdb; PMID 17531812]
Binding partners, no direction known: Ahctf1 [HINT, Lit-BM-17; PMID 24315095, 35679397]; Sec13 [HINT, IntAct, Lit-BM-17; PMID 27194810, 33961781, 35271311, 15146057, 26186194]

Target: Nup37
Identifier: Q9CWU9
Protein name: Nucleoporin Nup37